Organism: Qipengyuania aquimaris. Proteins placed by automatic annotation (unreviewed entries).

Sub-pathway: CoA from (R)-pantothenate
Step 1 of 5: pantothenate kinase (EC 2.7.1.33). Genes: coaX (GRI34_04340, A0A6I4TK71)
  (R)-pantothenate + ATP = (R)-4'-phosphopantothenate + ADP + H(+) [RHEA:16373]
Step 3 of 5: phosphopantothenoylcysteine decarboxylase (EC 4.1.1.36); phosphopantothenate--cysteine ligase (CTP) (EC 6.3.2.5). Genes: coaBC (GRI34_09310, A0A6I4TN40)
  N-[(R)-4-phosphopantothenoyl]-L-cysteine + H(+) = (R)-4'-phosphopantetheine + CO2 [RHEA:16793]
  (R)-4'-phosphopantothenate + L-cysteine + CTP = N-[(R)-4-phosphopantothenoyl]-L-cysteine + CMP + diphosphate + H(+) [RHEA:19397]
Step 4 of 5: pantetheine-phosphate adenylyltransferase (EC 2.7.7.3). Genes: coaD (GRI34_03320, A0A6I4TI59)
  (R)-4'-phosphopantetheine + ATP + H(+) = 3'-dephospho-CoA + diphosphate [RHEA:19801]
Step 5 of 5: dephospho-CoA kinase (EC 2.7.1.24). Genes: coaE (GRI34_10850, A0A6I4TR75)
  3'-dephospho-CoA + ATP = ADP + CoA + H(+) [RHEA:18245]

Pathway: coenzyme A biosynthesis (cofactor biosynthesis) in Qipengyuania aquimaris.
